MapMan bin: Protein modification > phosphorylation > protein kinase (SCY1)
Species: Vaccinium macrocarpon
Database: MapMan bin assignment (PLAZA 5.0)
Identifier: 18.4.15
Parent bin: Protein modification > phosphorylation

Genes assigned to this bin (2):
- vmacro11031
- vmacro11032
